# Escherichia phage vB_EcoS_ACG-M12

Carbohydrate-active enzymes of this genome, by CAZy family (locus or protein name [GenBank protein]).
Taxonomy ID: 1141140
Lineage: Viruses; Duplodnaviria; Heunggongvirae; Uroviricota; Caudoviricetes; Caudoviricetes incertae sedis; Drexlerviridae; Braunvirinae; Guelphvirus; Guelphvirus ACGM12
Glycoside Hydrolases (GH) in 1 proteins

GH24
  ACG-M12_0066 [AFH19948.1]